UDP-N-acetyl-alpha-D-glucosamine biosynthesis in Veillonella seminalis ACS-216-V-Col6b

Class: Nucleotide-sugar biosynthesis. Proteins placed by automatic annotation (unreviewed entries).

Sub-pathway: UDP-N-acetyl-alpha-D-glucosamine from N-acetyl-alpha-D-glucosamine 1-phosphate
Step 1 of 1: UDP-N-acetylglucosamine diphosphorylase (EC 2.7.7.23); glucosamine-1-phosphate N-acetyltransferase (EC 2.3.1.157). Genes: glmU (HMPREF9282_02073, K9D2S5)
  N-acetyl-alpha-D-glucosamine 1-phosphate + UTP + H(+) = UDP-N-acetyl-alpha-D-glucosamine + diphosphate [RHEA:13509]
  alpha-D-glucosamine 1-phosphate + acetyl-CoA = N-acetyl-alpha-D-glucosamine 1-phosphate + CoA + H(+) [RHEA:13725]
